Organism: Tripterygium wilfordii
Source: MapMan bin assignment (PLAZA 5.0)

Genes assigned to this bin (2):
- TWI31G0826
- TWI79G1304

MapMan bin: Protein modification > acetylation > NatB N-terminal acetylase complex > auxiliary component NAA25
Identifier: 18.2.2.2
Parent bin: Protein modification > acetylation > NatB N-terminal acetylase complex
